Multi-process regulation > TOR (Target Of Rapamycin) signalling > TOR kinase substrates > TOR-dependent ribosomal protein S6 kinase (S6K)
Phyllostachys edulis, MapMan bin assignment (PLAZA 5.0)

Identifier: 27.10.2.1
Parent bin: Multi-process regulation > TOR (Target Of Rapamycin) signalling > TOR kinase substrates

Genes assigned to this bin (4):
- PH02Gene17983
- PH02Gene27612
- PH02Gene43893
- PH02Gene50721
